CHD chromatin remodelers

Organism: Dictyostelium discoideum
Source: Reactome R-DDI-9937848

Inferred computationally, by protein orthology, from the curated human pathway; names of forms and residue numbers follow that pathway's proteins.

Parent pathway: ATP-dependent chromatin remodelers
Child pathways:
- CHD3, CHD4, CHD5 subfamily
- CHD1 and CHD2 subfamily
- CHD6, CHD7, CHD8, CHD9 subfamily

Evidence (PubMed): 22575888, 34725129, 17350655, 26895424, 28512350, 18042460, 19927129, 10811623, 38971208, 38081975, 10021337, 20832723, 7739555, 16263726, 16372014, 21623345, 28096241, 28977666, 37190088, 38367868, 21278251, 25825869

Members (sub-pathways included) (46): DDB_G0270450, DDB_G0280705, DDB_G0281687, DDB_G0283565, DDB_G0284171, DDB_G0293012, DDB_G0293636, H2AX, H2AZ, H2Av1, H2Av2, H2Av3, H2Bv3, H4a, cdc73, ctr9, ddx42, dhx15, hdaA, helB1, leo1, mybS, paf1, phf5a, rbbD, sf3a1, sf3a2, sf3a3, sf3b1, sf3b2, sf3b3, sf3b4, sf3b5, skic8, snrpA1, snrpD1, snrpD3, snrpE, snrpG, snrpb, snrpb2, snrpd2, snrpf, spt16, ssrp1, wdr5